L-lysine biosynthesis via DAP pathway in Aristophania vespae

Class: Amino-acid biosynthesis. Proteins placed by automatic annotation (unreviewed entries).

Sub-pathway: (S)-tetrahydrodipicolinate from L-aspartate
Step 1 of 4: aspartate kinase (EC 2.7.2.4). Genes: GT348_04820 (A0A6P1NL81)
  L-aspartate + ATP = 4-phospho-L-aspartate + ADP [RHEA:23776]
Step 2 of 4: aspartate-semialdehyde dehydrogenase (EC 1.2.1.11). Genes: asd (GT348_06990, A0A6P1NK09)
  L-aspartate 4-semialdehyde + phosphate + NADP(+) = 4-phospho-L-aspartate + NADPH + H(+) [RHEA:24284]
Step 3 of 4: 4-hydroxy-tetrahydrodipicolinate synthase (EC 4.3.3.7). Genes: dapA (GT348_03425, A0A6P1ND88)
  L-aspartate 4-semialdehyde + pyruvate = (2S,4S)-4-hydroxy-2,3,4,5-tetrahydrodipicolinate + H2O + H(+) [RHEA:34171]
Step 4 of 4: 4-hydroxy-tetrahydrodipicolinate reductase (EC 1.17.1.8). Genes: dapB (GT348_06945, A0A6P1NCG7)
  (S)-2,3,4,5-tetrahydrodipicolinate + NADP(+) + H2O = (2S,4S)-4-hydroxy-2,3,4,5-tetrahydrodipicolinate + NADPH + H(+) [RHEA:35331]
  (S)-2,3,4,5-tetrahydrodipicolinate + NAD(+) + H2O = (2S,4S)-4-hydroxy-2,3,4,5-tetrahydrodipicolinate + NADH + H(+) [RHEA:35323]

Sub-pathway: LL-2,6-diaminopimelate from (S)-tetrahydrodipicolinate (succinylase route)
Step 1 of 3: 2,3,4,5-tetrahydropyridine-2,6-dicarboxylate N-succinyltransferase (EC 2.3.1.117). Genes: dapD (GT348_02855, A0A6P1ND16)
  (S)-2,3,4,5-tetrahydrodipicolinate + succinyl-CoA + H2O = (S)-2-succinylamino-6-oxoheptanedioate + CoA [RHEA:17325]
Step 3 of 3: succinyl-diaminopimelate desuccinylase (EC 3.5.1.18). Genes: dapE (GT348_02860, A0A6P1NFP8)
  N-succinyl-(2S,6S)-2,6-diaminopimelate + H2O = (2S,6S)-2,6-diaminopimelate + succinate [RHEA:22608]

Sub-pathway: DL-2,6-diaminopimelate from LL-2,6-diaminopimelate
Step 1 of 1: diaminopimelate epimerase (EC 5.1.1.7). Genes: dapF (GT348_00500, A0A6P1NEM6)
  (2S,6S)-2,6-diaminopimelate = meso-2,6-diaminopimelate [RHEA:15393]

Sub-pathway: L-lysine from DL-2,6-diaminopimelate
Step 1 of 1: diaminopimelate decarboxylase (EC 4.1.1.20). Genes: lysA (GT348_03265, A0A6P1NAI1)
  meso-2,6-diaminopimelate + H(+) = L-lysine + CO2 [RHEA:15101]
